Biosynthesis of unsaturated fatty acids - Pseudomonas fortuita
KEGG pathway pfou01040
Organism: Pseudomonas fortuita (Prokaryotes > Bacteria > other Gammaproteobacteria > Pseudomonas)
Projected from a reference pathway through KEGG orthologs, so not all of it need apply to this organism.
Class: Metabolism > Lipid metabolism

[Reactions]
- Palmitoyl-CoA => Hexadecanoic acid. Palmitoyl-CoA + H2O <=> CoA + Hexadecanoic acid (R01274, EC 3.1.2.2, 3.1.2.20, 3.1.2.-). Catalysed by acyl-CoA thioesterase I: OZ911_09765; acyl-CoA thioesterase II: tesB (OZ911_25445); acyl-CoA thioesterase: OZ911_28415.
